Pathway: Purine metabolism - Alkalimarinus sediminis
KEGG pathway asem00230
Organism: Alkalimarinus sediminis (Prokaryotes > Bacteria > other Gammaproteobacteria > Alkalimarinus)
Genes are placed on KEGG's reference pathway by orthology. The organism may not use every step.
Class: Metabolism > Nucleotide metabolism

De novo purine biosynthesis, PRPP + glutamine => IMP (module M00048, complete in this genome)
1. 5-Phospho-alpha-D-ribose 1-diphosphate + L-Glutamine => 5-Phosphoribosylamine. 5-Phosphoribosylamine + Diphosphate + L-Glutamate <=> L-Glutamine + 5-Phospho-alpha-D-ribose 1-diphosphate + H2O (R01072, EC 2.4.2.14). Catalysed by amidophosphoribosyltransferase: purF (NNL22_05630).
2. 5-Phosphoribosylamine => 5'-Phosphoribosylglycinamide. ATP + 5-Phosphoribosylamine + Glycine <=> ADP + Orthophosphate + 5'-Phosphoribosylglycinamide (R04144, EC 6.3.4.13). Catalysed by phosphoribosylamine---glycine ligase: purD (NNL22_15305).
3. 5'-Phosphoribosylglycinamide => 5'-Phosphoribosyl-N-formylglycinamide. 10-Formyltetrahydrofolate + 5'-Phosphoribosylglycinamide <=> Tetrahydrofolate + 5'-Phosphoribosyl-N-formylglycinamide (R04325, EC 2.1.2.2). Catalysed by phosphoribosylglycinamide formyltransferase 1: purN (NNL22_09545). Alternatively: Formate + ATP + 5'-Phosphoribosylglycinamide <=> ADP + Orthophosphate + 5'-Phosphoribosyl-N-formylglycinamide (R06974, EC 6.3.1.21). Catalysed by phosphoribosylglycinamide formyltransferase 2: purT (NNL22_08975).
4. 5'-Phosphoribosyl-N-formylglycinamide => 2-(Formamido)-N1-(5'-phosphoribosyl)acetamidine. ATP + 5'-Phosphoribosyl-N-formylglycinamide + L-Glutamine + H2O <=> ADP + Orthophosphate + 2-(Formamido)-N1-(5'-phosphoribosyl)acetamidine + L-Glutamate (R04463, EC 6.3.5.3). Catalysed by phosphoribosylformylglycinamidine synthase: purL (NNL22_09000).
5. 2-(Formamido)-N1-(5'-phosphoribosyl)acetamidine => Aminoimidazole ribotide. ATP + 2-(Formamido)-N1-(5'-phosphoribosyl)acetamidine <=> ADP + Orthophosphate + Aminoimidazole ribotide (R04208, EC 6.3.3.1). Catalysed by phosphoribosylformylglycinamidine cyclo-ligase: purM (NNL22_09540).
6. Aminoimidazole ribotide => 5-Carboxyamino-1-(5-phospho-D-ribosyl)imidazole. ATP + Aminoimidazole ribotide + HCO3- <=> ADP + Orthophosphate + 5-Carboxyamino-1-(5-phospho-D-ribosyl)imidazole (R07404, EC 6.3.4.18). Catalysed by 5-(carboxyamino)imidazole ribonucleotide synthase: NNL22_03655.
7. 5-Carboxyamino-1-(5-phospho-D-ribosyl)imidazole <=> 1-(5-Phospho-D-ribosyl)-5-amino-4-imidazolecarboxylate (R07405, EC 5.4.99.18). Catalysed by 5-(carboxyamino)imidazole ribonucleotide mutase: purE (NNL22_03660).
8. 1-(5-Phospho-D-ribosyl)-5-amino-4-imidazolecarboxylate <=> 1-(5'-Phosphoribosyl)-5-amino-4-(N-succinocarboxamide)-imidazole. ATP + 1-(5-Phospho-D-ribosyl)-5-amino-4-imidazolecarboxylate + L-Aspartate <=> ADP + Orthophosphate + 1-(5'-Phosphoribosyl)-5-amino-4-(N-succinocarboxamide)-imidazole (R04591, EC 6.3.2.6). Catalysed by phosphoribosylaminoimidazole-succinocarboxamide synthase: NNL22_04405.
9. 1-(5'-Phosphoribosyl)-5-amino-4-(N-succinocarboxamide)-imidazole <=> 1-(5'-Phosphoribosyl)-5-amino-4-imidazolecarboxamide. 1-(5'-Phosphoribosyl)-5-amino-4-(N-succinocarboxamide)-imidazole <=> Fumarate + 1-(5'-Phosphoribosyl)-5-amino-4-imidazolecarboxamide (R04559, EC 4.3.2.2). Catalysed by adenylosuccinate lyase: purB (NNL22_05925).
10. 1-(5'-Phosphoribosyl)-5-amino-4-imidazolecarboxamide => 1-(5'-Phosphoribosyl)-5-formamido-4-imidazolecarboxamide. 10-Formyltetrahydrofolate + 1-(5'-Phosphoribosyl)-5-amino-4-imidazolecarboxamide <=> Tetrahydrofolate + 1-(5'-Phosphoribosyl)-5-formamido-4-imidazolecarboxamide (R04560, EC 2.1.2.3). Catalysed by phosphoribosylaminoimidazolecarboxamide formyltransferase / IMP cyclohydrolase: purH (NNL22_15300).
11. 1-(5'-Phosphoribosyl)-5-formamido-4-imidazolecarboxamide <=> IMP. IMP + H2O <=> 1-(5'-Phosphoribosyl)-5-formamido-4-imidazolecarboxamide (R01127, EC 3.5.4.10). Catalysed by phosphoribosylaminoimidazolecarboxamide formyltransferase / IMP cyclohydrolase: purH.

Guanine ribonucleotide biosynthesis, IMP => GDP,GTP (module M00050, complete in this genome)
1. IMP => Xanthosine 5'-phosphate. IMP + NAD+ + H2O <=> Xanthosine 5'-phosphate + NADH + H+ (R01130, EC 1.1.1.205). Catalysed by IMP dehydrogenase: guaB (NNL22_04250).
2. Xanthosine 5'-phosphate => GMP. ATP + Xanthosine 5'-phosphate + Ammonia <=> AMP + Diphosphate + GMP (R01230, EC 6.3.5.2). Catalysed by GMP synthase (glutamine-hydrolysing): guaA (NNL22_04255). Alternatively: ATP + Xanthosine 5'-phosphate + L-Glutamine + H2O <=> AMP + Diphosphate + GMP + L-Glutamate (R01231, EC 6.3.5.2). Catalysed by GMP synthase (glutamine-hydrolysing): guaA.
3. GMP <=> GDP. ATP + GMP <=> ADP + GDP (R00332, EC 2.7.4.8). Catalysed by guanylate kinase: gmk (NNL22_01555).
4. GDP <=> GTP. ATP + GDP <=> ADP + GTP (R00330, EC 2.7.4.6). Catalysed by nucleoside-diphosphate kinase: ndk (NNL22_04740).

Adenine ribonucleotide biosynthesis, IMP => ADP,ATP (module M00049, complete in this genome)
1. IMP => N6-(1,2-Dicarboxyethyl)-AMP. GTP + IMP + L-Aspartate <=> GDP + Orthophosphate + N6-(1,2-Dicarboxyethyl)-AMP (R01135, EC 6.3.4.4). Catalysed by adenylosuccinate synthase: NNL22_13795.
2. N6-(1,2-Dicarboxyethyl)-AMP => AMP. N6-(1,2-Dicarboxyethyl)-AMP <=> Fumarate + AMP (R01083, EC 4.3.2.2). Catalysed by adenylosuccinate lyase: purB.
3. AMP <=> ADP. ATP + AMP <=> 2 ADP (R00127, EC 2.7.4.3). Catalysed by adenylate kinase: adk (NNL22_02900).
4. ADP <=> ATP. ATP + NDP <=> ADP + Nucleoside triphosphate (R00331, EC 2.7.4.6). Catalysed by nucleoside-diphosphate kinase: ndk.

Deoxyribonucleotide biosynthesis, ADP/GDP/CDP/UDP => dATP/dGTP/dCTP/dUTP (module M00053, partly present)
1. ADP => dADP. dADP + Thioredoxin disulfide + H2O <=> Thioredoxin + ADP (R02017, EC 1.17.4.1). Catalysed by ribonucleoside-diphosphate reductase alpha chain: NNL22_04475.
2. dADP <=> dATP. ATP + dADP <=> ADP + dATP (R01137, EC 2.7.4.6). Catalysed by nucleoside-diphosphate kinase: ndk.
3. New starting compound: GDP => dGDP. dGDP + Thioredoxin disulfide + H2O <=> GDP + Thioredoxin (R02019, EC 1.17.4.1). Catalysed by ribonucleoside-diphosphate reductase alpha chain: NNL22_04475.
4. dGDP <=> dGTP. ATP + dGDP <=> ADP + dGTP (R01857, EC 2.7.4.6). Catalysed by nucleoside-diphosphate kinase: ndk.
5. New starting compound: CDP => dCDP. dCDP + Thioredoxin disulfide + H2O <=> Thioredoxin + CDP (R02024, EC 1.17.4.1). Catalysed by ribonucleoside-diphosphate reductase alpha chain: NNL22_04475.
6. dCDP => dCTP. ATP + dCDP <=> ADP + dCTP (R02326, EC 2.7.4.6). Catalysed by nucleoside-diphosphate kinase: ndk.
7. New starting compound: UDP => dUDP. dUDP + Thioredoxin disulfide + H2O <=> Thioredoxin + UDP (R02018, EC 1.17.4.1). Catalysed by ribonucleoside-diphosphate reductase alpha chain: NNL22_04475.
8. dUDP => dUTP. ATP + dUDP <=> ADP + dUTP (R02331, EC 2.7.4.6). Catalysed by nucleoside-diphosphate kinase: ndk.

Adenine ribonucleotide degradation, AMP => Urate (module M00958, partly present)
1. AMP => IMP. Reaction R00181. No gene is listed for this step.
2. IMP => Inosine. IMP + H2O <=> Inosine + Orthophosphate (R01126, EC 3.1.3.5, 3.1.3.-). Catalysed by 5'/3'-nucleotidase: surE (NNL22_03270); GMP/IMP 5'-nucleotidase: yrfG (NNL22_16330).
3. From the substrate of step 1: AMP => Adenosine. AMP + H2O <=> Adenosine + Orthophosphate (R00183, EC 3.1.3.5). Catalysed by 5'/3'-nucleotidase: surE.
4. Adenosine => Inosine. Adenosine + H2O <=> Inosine + Ammonia (R01560, EC 3.5.4.4). Catalysed by purine-nucleoside/S-methyl-5'-thioadenosine phosphorylase / adenosine deaminase: pgeF (NNL22_12680).
5. Inosine <=> Hypoxanthine. Inosine + Orthophosphate <=> Hypoxanthine + alpha-D-Ribose 1-phosphate (R01863, EC 2.4.2.1). Catalysed by purine-nucleoside/S-methyl-5'-thioadenosine phosphorylase / adenosine deaminase: pgeF; purine/pyrimidine-nucleoside phosphorylase: NNL22_01060.
6. Hypoxanthine => Xanthine. Reaction R01768 or R01769. No gene is listed for this step.
7. Xanthine => Urate. Reaction R02103 or R02107. No gene is listed for this step.

Guanine ribonucleotide degradation, GMP => Urate (module M00959, partly present)
1. GMP => Guanosine. GMP + H2O <=> Guanosine + Orthophosphate (R01227, EC 3.1.3.5, 3.1.3.-). Catalysed by 5'/3'-nucleotidase: surE; GMP/IMP 5'-nucleotidase: yrfG.
2. Guanosine <=> Guanine. Guanosine + Orthophosphate <=> Guanine + alpha-D-Ribose 1-phosphate (R02147, EC 2.4.2.1). Catalysed by purine-nucleoside/S-methyl-5'-thioadenosine phosphorylase / adenosine deaminase: pgeF; purine/pyrimidine-nucleoside phosphorylase: NNL22_01060.
3. Guanine => Xanthine. Guanine + H2O <=> Xanthine + Ammonia (R01676, EC 3.5.4.3). Catalysed by guanine deaminase: NNL22_01365.
4. Xanthine => Urate. Reaction R02103 or R02107. No gene is listed for this step.

Further reactions
  D-Ribose 5-phosphate => 5-Phospho-alpha-D-ribose 1-diphosphate. ATP + D-Ribose 5-phosphate <=> AMP + 5-Phospho-alpha-D-ribose 1-diphosphate (R01049, EC 2.7.6.1). Catalysed by ribose-phosphate pyrophosphokinase: NNL22_10330, NNL22_14045.
  1-(5'-Phosphoribosyl)-5-amino-4-imidazolecarboxamide <=> 5-Amino-4-imidazolecarboxyamide. 1-(5'-Phosphoribosyl)-5-amino-4-imidazolecarboxamide + Diphosphate <=> 5-Amino-4-imidazolecarboxyamide + 5-Phospho-alpha-D-ribose 1-diphosphate (R04378, EC 2.4.2.7). Catalysed by adenine phosphoribosyltransferase: NNL22_11520.
  AMP => Adenine. AMP + H2O <=> Adenine + D-Ribose 5-phosphate (R00182, EC 3.2.2.4). Catalysed by pyrimidine/purine-5'-nucleotide nucleosidase: ppnN (NNL22_15860).
  dAMP <=> dADP. ATP + dAMP <=> ADP + dADP (R01547, EC 2.7.4.3). Catalysed by adenylate kinase: adk.
  dAMP <=> Deoxyadenosine. dAMP + H2O <=> Deoxyadenosine + Orthophosphate (R02088, EC 3.1.3.5). Catalysed by 5'/3'-nucleotidase: surE.
  AMP <=> Adenine. AMP + Diphosphate <=> Adenine + 5-Phospho-alpha-D-ribose 1-diphosphate (R00190, EC 2.4.2.7). Catalysed by adenine phosphoribosyltransferase: NNL22_11520.
  Adenosine <=> Adenine. Adenosine + Orthophosphate <=> Adenine + alpha-D-Ribose 1-phosphate (R01561, EC 2.4.2.1). Catalysed by purine-nucleoside/S-methyl-5'-thioadenosine phosphorylase / adenosine deaminase: pgeF; purine/pyrimidine-nucleoside phosphorylase: NNL22_01060.
  Xanthosine 5'-phosphate => Xanthosine. Xanthosine 5'-phosphate + H2O <=> Xanthosine + Orthophosphate (R02719, EC 3.1.3.5). Catalysed by 5'/3'-nucleotidase: surE.
  Xanthosine <=> Xanthine. Xanthosine + Orthophosphate <=> Xanthine + alpha-D-Ribose 1-phosphate (R02297, EC 2.4.2.1). Catalysed by purine/pyrimidine-nucleoside phosphorylase: NNL22_01060.
  Urea => HCO3- + Ammonia. Urea + 2 H2O <=> HCO3- + 2 Ammonia (R13420, EC 3.5.1.5). Catalysed by urease subunit alpha: ureC (NNL22_08170); urease subunit beta: NNL22_08175; urease subunit gamma: ureA (NNL22_08180).
  Carbamoyl phosphate => HCO3- + Ammonia. ATP + Ammonia + HCO3- <=> ADP + Carbamoyl phosphate + H2O (R00150, EC 2.7.2.2). Catalysed by carbamate kinase: arcC (NNL22_18000).
  P1,P4-Bis(5'-adenosyl)tetraphosphate => ADP. P1,P4-Bis(5'-adenosyl)tetraphosphate + H2O <=> 2 ADP (R00125, EC 3.6.1.41). Catalysed by bis(5'-nucleosyl)-tetraphosphatase (symmetrical): NNL22_15420.
  ATP => AMP. ATP + H2O <=> AMP + Diphosphate (R00087, EC 3.6.1.9). Catalysed by nucleoside triphosphate diphosphatase: mazG (NNL22_02820).
  ATP => 3',5'-Cyclic AMP. ATP <=> 3',5'-Cyclic AMP + Diphosphate (R00089, EC 4.6.1.1). Catalysed by adenylate cyclase: NNL22_04615; adenylate cyclase, class 1: NNL22_17055.
  3',5'-Cyclic AMP => AMP. 3',5'-Cyclic AMP + H2O <=> AMP (R00191, EC 3.1.4.53). Catalysed by 3',5'-cyclic-AMP phosphodiesterase: cpdA (NNL22_13570).
  dGTP => dGMP. dGTP + H2O <=> dGMP + Diphosphate (R01855, EC 3.6.1.-). Catalysed by XTP/dITP diphosphohydrolase: NNL22_01385.
  dGMP <=> Deoxyguanosine. dGMP + H2O <=> Deoxyguanosine + Orthophosphate (R01968, EC 3.1.3.5). Catalysed by 5'/3'-nucleotidase: surE.
  dGMP <=> dGDP. ATP + dGMP <=> ADP + dGDP (R02090, EC 2.7.4.8). Catalysed by guanylate kinase: gmk.
  N6-Succino-2-amino-2'-deoxyadenylate => dZMP. N6-Succino-2-amino-2'-deoxyadenylate <=> dZMP + Fumarate (R12851, EC 4.3.2.2). Catalysed by adenylosuccinate lyase: purB.
  dZMP => dZDP. dZMP + ATP <=> dZDP + ADP (R12852, EC 2.7.4.8). Catalysed by guanylate kinase: gmk.
  dZDP => dZTP. dZDP + ATP <=> dZTP + ADP (R12853, EC 2.7.4.6). Catalysed by nucleoside-diphosphate kinase: ndk.
  GTP => GMP. GTP + H2O <=> GMP + Diphosphate (R00426, EC 3.6.1.9). Catalysed by nucleoside triphosphate diphosphatase: mazG.
  GTP => Guanosine 3'-diphosphate 5'-triphosphate. ATP + GTP <=> AMP + Guanosine 3'-diphosphate 5'-triphosphate (R00429, EC 2.7.6.5). Catalysed by GTP pyrophosphokinase: relA (NNL22_02815); GTP diphosphokinase / guanosine-3',5'-bis(diphosphate) 3'-diphosphatase: NNL22_01565.
  Guanosine 3'-diphosphate 5'-triphosphate <=> Guanosine 3',5'-bis(diphosphate). Guanosine 3'-diphosphate 5'-triphosphate + H2O <=> Guanosine 3',5'-bis(diphosphate) + Orthophosphate (R03409, EC 3.6.1.11, 3.6.1.40). Catalysed by exopolyphosphatase / guanosine-5'-triphosphate,3'-diphosphate pyrophosphatase: NNL22_17210.
  Guanosine 3',5'-bis(diphosphate) <=> GDP. Guanosine 3',5'-bis(diphosphate) + H2O <=> GDP + Diphosphate (R00336, EC 3.1.7.2). Catalysed by GTP diphosphokinase / guanosine-3',5'-bis(diphosphate) 3'-diphosphatase: NNL22_01565.
  GTP => 3',5'-Cyclic GMP. GTP <=> 3',5'-Cyclic GMP + Diphosphate (R00434, EC 4.6.1.1). Catalysed by adenylate cyclase: NNL22_04615; adenylate cyclase, class 1: NNL22_17055.
  IDP <=> ITP. ATP + IDP <=> ADP + ITP (R00722, EC 2.7.4.6). Catalysed by nucleoside-diphosphate kinase: ndk.
  ITP => IMP. ITP + H2O <=> IMP + Diphosphate (R00720, EC 3.6.1.66). Catalysed by XTP/dITP diphosphohydrolase: NNL22_01385; nucleoside triphosphate diphosphatase: mazG.
  ADP-ribose => D-Ribose 5-phosphate. ADP-ribose + H2O <=> AMP + D-Ribose 5-phosphate (R01054, EC 3.6.1.13, 3.6.1.-). Catalysed by ADP-ribose diphosphatase: nudF (NNL22_13580).
  alpha-D-Ribose 1-phosphate <=> D-Ribose 5-phosphate (R01057, EC 5.4.2.2). Catalysed by phosphoglucomutase: pgm (NNL22_00905); phosphomannomutase / phosphoglucomutase: NNL22_13435.
  XTP => Xanthosine 5'-phosphate. XTP + H2O <=> Xanthosine 5'-phosphate + Diphosphate (R02720, EC 3.6.1.66). Catalysed by XTP/dITP diphosphohydrolase: NNL22_01385.
  dIDP <=> dITP. ATP + dIDP <=> ADP + dITP (R03530, EC 2.7.4.6). Catalysed by nucleoside-diphosphate kinase: ndk.
  dITP => 2'-Deoxyinosine 5'-phosphate. dITP + H2O <=> 2'-Deoxyinosine 5'-phosphate + Diphosphate (R03531, EC 3.6.1.66). Catalysed by XTP/dITP diphosphohydrolase: NNL22_01385.
  3'-AMP => Adenosine. 3'-AMP + H2O <=> Adenosine + Orthophosphate (R01562, EC 3.1.3.6). Catalysed by 5'/3'-nucleotidase: surE.
  Guanosine 3'-phosphate => Guanosine. Guanosine 3'-phosphate + H2O <=> Guanosine + Orthophosphate (R02148, EC 3.1.3.6). Catalysed by 5'/3'-nucleotidase: surE.
  Sulfate => Adenylyl sulfate. ATP + Sulfate <=> Diphosphate + Adenylyl sulfate (R00529, EC 2.7.7.4). Catalysed by sulfate adenylyltransferase subunit 1: cysN (NNL22_02745); sulfate adenylyltransferase subunit 2: cysD (NNL22_02750).

Modules complete in this genome
  De novo purine biosynthesis, PRPP + glutamine => IMP (M00048)
  Adenine ribonucleotide biosynthesis, IMP => ADP,ATP (M00049)
  Guanine ribonucleotide biosynthesis, IMP => GDP,GTP (M00050)
  PRPP biosynthesis, ribose-5P => PRPP (M00005)
